Organism: Atopobium minutum 10063974. Proteins placed by automatic annotation (unreviewed entries).

Sub-pathway: 7,8-dihydrofolate from 2-amino-4-hydroxy-6-hydroxymethyl-7,8-dihydropteridine diphosphate and 4-aminobenzoate
Step 1 of 2: dihydropteroate synthase (EC 2.5.1.15); 2-amino-4-hydroxy-6-hydroxymethyldihydropteridine diphosphokinase (EC 2.7.6.3). Genes: HMPREF1091_00330 (N2BLY1)
  (7,8-dihydropterin-6-yl)methyl diphosphate + 4-aminobenzoate = 7,8-dihydropteroate + diphosphate [RHEA:19949]
  6-hydroxymethyl-7,8-dihydropterin + ATP = (7,8-dihydropterin-6-yl)methyl diphosphate + AMP + H(+) [RHEA:11412]

Not placed at a step:
Other members. Genes: HMPREF1091_00676 (N2BIV8)

Pathway: tetrahydrofolate biosynthesis (cofactor biosynthesis) in Atopobium minutum 10063974.
